Organism: Oceanospirillum multiglobuliferum. Proteins placed by automatic annotation (unreviewed entries).

Sub-pathway: dUMP from dCTP (dUTP route)
Step 1 of 2: dCTP deaminase (EC 3.5.4.13). Genes: dcd (BTE48_10155, A0A1T4R370)
  dCTP + H2O + H(+) = dUTP + NH4(+) [RHEA:22680]
Step 2 of 2: dUTP diphosphatase (EC 3.6.1.23). Genes: dut (BTE48_07630, A0A1V4T564)
  dUTP + H2O = dUMP + diphosphate + H(+) [RHEA:10248]

Pathway: dUMP biosynthesis (pyrimidine metabolism) in Oceanospirillum multiglobuliferum.
